Fatty acid biosynthesis in Salinarimonas soli

Class: Lipid metabolism. Proteins placed by automatic annotation (unreviewed entries).

Member: enoyl-[acyl-carrier-protein] reductase (NADH) (EC 1.3.1.9). Genes: fabI (F0L46_12420, A0A5B2VDE9), fabI (F0L46_02870, A0A5B2VVL2)
  a 2,3-saturated acyl-[ACP] + NAD(+) = a (2E)-enoyl-[ACP] + NADH + H(+) [RHEA:10240]
Member: beta-ketoacyl-[acyl-carrier-protein] synthase III (EC 2.3.1.180). Genes: fabH (F0L46_07050, A0A5B2VI47)
  malonyl-[ACP] + acetyl-CoA + H(+) = 3-oxobutanoyl-[ACP] + CO2 + CoA [RHEA:12080]
Member: 3-hydroxyacyl-[acyl-carrier-protein] dehydratase (EC 4.2.1.59); trans-2-decenoyl-[acyl-carrier-protein] isomerase (EC 5.3.3.14). Genes: fabA (F0L46_12410, A0A5B2VBB8)
  a (3R)-hydroxyacyl-[ACP] = a (2E)-enoyl-[ACP] + H2O [RHEA:13097]
  (3R)-hydroxydecanoyl-[ACP] = (2E)-decenoyl-[ACP] + H2O [RHEA:41860]
  (2E)-decenoyl-[ACP] = (3Z)-decenoyl-[ACP] [RHEA:23568]
Member: 3-oxoacyl-[acyl-carrier-protein] reductase (EC 1.1.1.100). Genes: fabG (F0L46_13805, A0A5B2VEE8)
  a (3R)-hydroxyacyl-[ACP] + NADP(+) = a 3-oxoacyl-[ACP] + NADPH + H(+) [RHEA:17397]
Member: beta-ketoacyl-[acyl-carrier-protein] synthase I (EC 2.3.1.41); beta-ketoacyl-[acyl-carrier-protein] synthase II (EC 2.3.1.179). Genes: fabF (F0L46_13820, A0A5B2VDK0)
  a fatty acyl-[ACP] + malonyl-[ACP] + H(+) = a 3-oxoacyl-[ACP] + holo-[ACP] + CO2 [RHEA:22836]
  (9Z)-hexadecenoyl-[ACP] + malonyl-[ACP] + H(+) = 3-oxo-(11Z)-octadecenoyl-[ACP] + holo-[ACP] + CO2 [RHEA:55040]
Other members. Genes: accB (F0L46_20170, A0A5B2V8M3), acpP (F0L46_13815, A0A5B2VDW7)
